Organism: Arabis alpina
Source: PlantRegMap
Method: promoter scan with the factor's binding motif, no further support

Genes with the motif in their promoter (281):
AALP_AA1G003600, AALP_AA1G023000, AALP_AA1G026700, AALP_AA1G033400, AALP_AA1G033900, AALP_AA1G037100, AALP_AA1G048200, AALP_AA1G053300, AALP_AA1G058600, AALP_AA1G075700, AALP_AA1G076100, AALP_AA1G081200, AALP_AA1G095300, AALP_AA1G105100, AALP_AA1G142700, AALP_AA1G158600, AALP_AA1G161900, AALP_AA1G163200, AALP_AA1G164700, AALP_AA1G173000, AALP_AA1G194300, AALP_AA1G198100, AALP_AA1G223400, AALP_AA1G236500, AALP_AA1G241400,
AALP_AA1G249300, AALP_AA1G251300, AALP_AA1G252700, AALP_AA1G281000, AALP_AA1G295900, AALP_AA1G298300, AALP_AA1G328900, AALP_AA1G347200, AALP_AA1G349500, AALP_AA2G005500, AALP_AA2G006400, AALP_AA2G021500, AALP_AA2G022300, AALP_AA2G038700, AALP_AA2G049800, AALP_AA2G082500, AALP_AA2G093300, AALP_AA2G095800, AALP_AA2G116300, AALP_AA2G163000, AALP_AA2G169200, AALP_AA2G176500, AALP_AA2G182500, AALP_AA2G192100, AALP_AA2G193100,
AALP_AA2G199600, AALP_AA2G206700, AALP_AA2G216200, AALP_AA2G236200, AALP_AA2G239600, AALP_AA2G240400, AALP_AA2G251100, AALP_AA2G252600, AALP_AA2G255300, AALP_AA3G000100, AALP_AA3G018900, AALP_AA3G021100, AALP_AA3G024000, AALP_AA3G049100, AALP_AA3G055500, AALP_AA3G061600, AALP_AA3G061700, AALP_AA3G073700, AALP_AA3G092000, AALP_AA3G116100, AALP_AA3G163300, AALP_AA3G163700, AALP_AA3G165000, AALP_AA3G183700, AALP_AA3G188600,
AALP_AA3G231300, AALP_AA3G240900, AALP_AA3G300300, AALP_AA3G307100, AALP_AA3G319400, AALP_AA3G337900, AALP_AA3G347000, AALP_AA4G000400, AALP_AA4G003800, AALP_AA4G015600, AALP_AA4G019400, AALP_AA4G035300, AALP_AA4G035400, AALP_AA4G041100, AALP_AA4G046800, AALP_AA4G058200, AALP_AA4G067900, AALP_AA4G075000, AALP_AA4G076100, AALP_AA4G089300, AALP_AA4G094400, AALP_AA4G105000, AALP_AA4G105100, AALP_AA4G125400, AALP_AA4G141300,
AALP_AA4G152700, AALP_AA4G154900, AALP_AA4G159600, AALP_AA4G163800, AALP_AA4G170900, AALP_AA4G179200, AALP_AA4G183800, AALP_AA4G185800, AALP_AA4G204600, AALP_AA4G206400, AALP_AA4G228400, AALP_AA4G229400, AALP_AA4G232400, AALP_AA4G232700, AALP_AA4G235700, AALP_AA5G008200, AALP_AA5G013700, AALP_AA5G017100, AALP_AA5G039100, AALP_AA5G067900, AALP_AA5G080800, AALP_AA5G084700, AALP_AA5G103700, AALP_AA5G133400, AALP_AA5G136200,
AALP_AA5G138900, AALP_AA5G152900, AALP_AA5G176000, AALP_AA5G192400, AALP_AA5G206100, AALP_AA5G219600, AALP_AA5G219700, AALP_AA5G228800, AALP_AA5G230600, AALP_AA5G242000, AALP_AA5G266700, AALP_AA5G270000, AALP_AA5G271700, AALP_AA5G280400, AALP_AA5G289200, AALP_AA5G289300, AALP_AA6G003000, AALP_AA6G005300, AALP_AA6G007100, AALP_AA6G047000, AALP_AA6G051900, AALP_AA6G059300, AALP_AA6G097200, AALP_AA6G110100, AALP_AA6G129400,
AALP_AA6G131200, AALP_AA6G133600, AALP_AA6G143100, AALP_AA6G143700, AALP_AA6G151700, AALP_AA6G154800, AALP_AA6G169200, AALP_AA6G171500, AALP_AA6G176100, AALP_AA6G179200, AALP_AA6G195300, AALP_AA6G195600, AALP_AA6G199800, AALP_AA6G200200, AALP_AA6G203900, AALP_AA6G215600, AALP_AA6G235100, AALP_AA6G240200, AALP_AA6G249800, AALP_AA6G250300, AALP_AA6G254700, AALP_AA6G273300, AALP_AA6G301200, AALP_AA6G306000, AALP_AA6G310600,
AALP_AA6G333100, AALP_AA6G341200, AALP_AA6G350400, AALP_AA7G016900, AALP_AA7G019000, AALP_AA7G019900, AALP_AA7G039100, AALP_AA7G039500, AALP_AA7G051400, AALP_AA7G052300, AALP_AA7G056400, AALP_AA7G061600, AALP_AA7G073500, AALP_AA7G077300, AALP_AA7G104500, AALP_AA7G107400, AALP_AA7G108000, AALP_AA7G116600, AALP_AA7G122000, AALP_AA7G133600, AALP_AA7G146600, AALP_AA7G146900, AALP_AA7G149800, AALP_AA7G152700, AALP_AA7G156700,
AALP_AA7G164900, AALP_AA7G171500, AALP_AA7G207100, AALP_AA7G236100, AALP_AA7G255400, AALP_AA7G263800, AALP_AA8G002600, AALP_AA8G015900, AALP_AA8G016700, AALP_AA8G018900, AALP_AA8G055900, AALP_AA8G082100, AALP_AA8G092600, AALP_AA8G093300, AALP_AA8G117500, AALP_AA8G119800, AALP_AA8G169000, AALP_AA8G185000, AALP_AA8G191700, AALP_AA8G192000, AALP_AA8G199600, AALP_AA8G208300, AALP_AA8G212700, AALP_AA8G219600, AALP_AA8G219700,
AALP_AA8G229000, AALP_AA8G237900, AALP_AA8G249100, AALP_AA8G258800, AALP_AA8G267000, AALP_AA8G270800, AALP_AA8G274900, AALP_AA8G277500, AALP_AA8G278700, AALP_AA8G281600, AALP_AA8G283400, AALP_AA8G299000, AALP_AA8G319300, AALP_AA8G333300, AALP_AA8G357500, AALP_AA8G365900, AALP_AA8G366000, AALP_AA8G391200, AALP_AA8G399800, AALP_AA8G418200, AALP_AA8G418300, AALP_AA8G429100, AALP_AA8G433300, AALP_AA8G470500, AALP_AA8G485600,
AALP_AA8G511200, AALP_AAs39294U000100, AALP_AAs40503U000200, AALP_AAs42556U000900, AALP_AAs43274U000100, AALP_AAs43812U000100, AALP_AAs46267U000200, AALP_AAs46761U000100, AALP_AAs48252U001500, AALP_AAs49159U000100, AALP_AAs51035U000100, AALP_AAs51045U000100, AALP_AAs51508U000100, AALP_AAs51720U000500, AALP_AAs53273U000100, AALP_AAs55026U000800, AALP_AAs55885U000100, AALP_AAs58827U000200, AALP_AAs60313U000100, AALP_AAs62663U000100, AALP_AAs62663U000200, AALP_AAs63007U000100, AALP_AAs63571U000500, AALP_AAs63807U000200, AALP_AAs64007U000200,
AALP_AAs65441U000100, AALP_AAs67164U000100, AALP_AAs67875U000200, AALP_AAs70065U000200, AALP_AAs73735U000500, MLO

Regulon: AALP_AA7G099700 targets
